1,6-anhydro-N-acetylmuramate degradation in Pleionea mediterranea

Class: Amino-sugar metabolism. Proteins placed by automatic annotation (unreviewed entries).

Member: anhydro-N-acetylmuramic acid kinase (EC 2.7.1.170). Genes: anmK (C8D97_11475, A0A316FAQ1)
  1,6-anhydro-N-acetyl-beta-muramate + ATP + H2O = N-acetyl-D-muramate 6-phosphate + ADP + H(+) [RHEA:24952]
